A KEGG organism pathway
Organism: Phaeobacter sp. G2 (Prokaryotes > Bacteria > Alphaproteobacteria > Phaeobacter)
Genes are placed on KEGG's reference pathway by orthology. The organism may not use every step.

Reaction sequence 1
Step 1: Acetyl-[acyl-carrier protein] + Malonyl-[acyl-carrier protein] => Acetoacetyl-[acp]. Acetyl-[acyl-carrier protein] + Malonyl-[acyl-carrier protein] <=> Acetoacetyl-[acp] + CO2 + Acyl-carrier protein (R04355, EC 2.3.1.179, 2.3.1.41). Catalysed by 3-oxoacyl-[acyl-carrier-protein] synthase I: N1037_14855, fabB (N1037_17295); 3-oxoacyl-[acyl-carrier-protein] synthase II: fabF (N1037_13040).
Step 2: Acetoacetyl-[acp] <=> (3R)-3-Hydroxybutanoyl-[acyl-carrier protein]. (3R)-3-Hydroxybutanoyl-[acyl-carrier protein] + NADP+ <=> Acetoacetyl-[acp] + NADPH + H+ (R04533, EC 1.1.1.100). Catalysed by 3-oxoacyl-[acyl-carrier protein] reductase: N1037_01905, N1037_03855, N1037_09500, fabG (N1037_13055), N1037_14840, N1037_20110.
Step 3: (3R)-3-Hydroxybutanoyl-[acyl-carrier protein] <=> But-2-enoyl-[acyl-carrier protein]. (3R)-3-Hydroxybutanoyl-[acyl-carrier protein] <=> But-2-enoyl-[acyl-carrier protein] + H2O (R04428, EC 4.2.1.59). Catalysed by 3-hydroxyacyl-[acyl-carrier protein] dehydratase / trans-2-decenoyl-[acyl-carrier protein] isomerase: fabA (N1037_17285); 3-hydroxyacyl-[acyl-carrier-protein] dehydratase: fabZ (N1037_11110).
Step 4: But-2-enoyl-[acyl-carrier protein] <=> Butyryl-[acp]. Butyryl-[acp] + NAD+ <=> But-2-enoyl-[acyl-carrier protein] + NADH + H+ (R04429, EC 1.3.1.9). Catalysed by enoyl-[acyl-carrier protein] reductase I: fabI (N1037_12520), N1037_17300, fabI (N1037_17770). Alternatively: Butyryl-[acp] + NADP+ <=> But-2-enoyl-[acyl-carrier protein] + NADPH + H+ (R04430, EC 1.3.1.10). Catalysed by enoyl-[acyl-carrier protein] reductase I: fabI, N1037_17300.
Step 5: Butyryl-[acp] + Malonyl-[acyl-carrier protein] => 3-Oxohexanoyl-[acp]. Butyryl-[acp] + Malonyl-[acyl-carrier protein] <=> 3-Oxohexanoyl-[acp] + CO2 + Acyl-carrier protein (R04952, EC 2.3.1.179, 2.3.1.41). Catalysed by 3-oxoacyl-[acyl-carrier-protein] synthase I: N1037_14855, fabB; 3-oxoacyl-[acyl-carrier-protein] synthase II: fabF.
Step 6: 3-Oxohexanoyl-[acp] <=> (3R)-3-Hydroxyhexanoyl-[acyl-carrier protein]. (3R)-3-Hydroxyhexanoyl-[acyl-carrier protein] + NADP+ <=> 3-Oxohexanoyl-[acp] + NADPH + H+ (R04953, EC 1.1.1.100). Catalysed by 3-oxoacyl-[acyl-carrier protein] reductase: N1037_01905, N1037_03855, N1037_09500, fabG, N1037_14840, N1037_20110.
Step 7: (3R)-3-Hydroxyhexanoyl-[acyl-carrier protein] <=> trans-Hex-2-enoyl-[acp]. (3R)-3-Hydroxyhexanoyl-[acyl-carrier protein] <=> trans-Hex-2-enoyl-[acp] + H2O (R04954, EC 4.2.1.59). Catalysed by 3-hydroxyacyl-[acyl-carrier protein] dehydratase / trans-2-decenoyl-[acyl-carrier protein] isomerase: fabA; 3-hydroxyacyl-[acyl-carrier-protein] dehydratase: fabZ.
Step 8: trans-Hex-2-enoyl-[acp] <=> Hexanoyl-[acp]. Hexanoyl-[acp] + NAD+ <=> trans-Hex-2-enoyl-[acp] + NADH + H+ (R04955, EC 1.3.1.9). Catalysed by enoyl-[acyl-carrier protein] reductase I: fabI, N1037_17300. Alternatively: Hexanoyl-[acp] + NADP+ <=> trans-Hex-2-enoyl-[acp] + NADPH + H+ (R04956, EC 1.3.1.10). Catalysed by enoyl-[acyl-carrier protein] reductase I: fabI, N1037_17300.
Step 9: Hexanoyl-[acp] + Malonyl-[acyl-carrier protein] => 3-Oxooctanoyl-[acp]. Hexanoyl-[acp] + Malonyl-[acyl-carrier protein] <=> 3-Oxooctanoyl-[acp] + CO2 + Acyl-carrier protein (R04957, EC 2.3.1.179, 2.3.1.41). Catalysed by 3-oxoacyl-[acyl-carrier-protein] synthase I: N1037_14855, fabB; 3-oxoacyl-[acyl-carrier-protein] synthase II: fabF.
Step 10: 3-Oxooctanoyl-[acp] <=> (3R)-3-Hydroxyoctanoyl-[acyl-carrier protein]. (3R)-3-Hydroxyoctanoyl-[acyl-carrier protein] + NADP+ <=> 3-Oxooctanoyl-[acp] + NADPH + H+ (R04536, EC 1.1.1.100). Catalysed by 3-oxoacyl-[acyl-carrier protein] reductase: N1037_01905, N1037_03855, N1037_09500, fabG, N1037_14840, N1037_20110.
Step 11: (3R)-3-Hydroxyoctanoyl-[acyl-carrier protein] <=> trans-Oct-2-enoyl-[acp]. (3R)-3-Hydroxyoctanoyl-[acyl-carrier protein] <=> trans-Oct-2-enoyl-[acp] + H2O (R04537, EC 4.2.1.59). Catalysed by 3-hydroxyacyl-[acyl-carrier protein] dehydratase / trans-2-decenoyl-[acyl-carrier protein] isomerase: fabA; 3-hydroxyacyl-[acyl-carrier-protein] dehydratase: fabZ.
Step 12: trans-Oct-2-enoyl-[acp] <=> Octanoyl-[acp]. Octanoyl-[acp] + NAD+ <=> trans-Oct-2-enoyl-[acp] + NADH + H+ (R04958, EC 1.3.1.9). Catalysed by enoyl-[acyl-carrier protein] reductase I: fabI, N1037_17300. Alternatively: Octanoyl-[acp] + NADP+ <=> trans-Oct-2-enoyl-[acp] + NADPH + H+ (R04959, EC 1.3.1.10). Catalysed by enoyl-[acyl-carrier protein] reductase I: fabI, N1037_17300.
Step 13: Octanoyl-[acp] + Malonyl-[acyl-carrier protein] => 3-Oxodecanoyl-[acp]. Octanoyl-[acp] + Malonyl-[acyl-carrier protein] <=> 3-Oxodecanoyl-[acp] + CO2 + Acyl-carrier protein (R04960, EC 2.3.1.179, 2.3.1.41). Catalysed by 3-oxoacyl-[acyl-carrier-protein] synthase I: N1037_14855, fabB; 3-oxoacyl-[acyl-carrier-protein] synthase II: fabF.
Step 14: 3-Oxodecanoyl-[acp] <=> (3R)-3-Hydroxydecanoyl-[acyl-carrier protein]. (3R)-3-Hydroxydecanoyl-[acyl-carrier protein] + NADP+ <=> 3-Oxodecanoyl-[acp] + NADPH (R04534, EC 1.1.1.100). Catalysed by 3-oxoacyl-[acyl-carrier protein] reductase: N1037_01905, N1037_03855, N1037_09500, fabG, N1037_14840, N1037_20110.
Step 15: (3R)-3-Hydroxydecanoyl-[acyl-carrier protein] <=> trans-Dec-2-enoyl-[acp]. (3R)-3-Hydroxydecanoyl-[acyl-carrier protein] <=> trans-Dec-2-enoyl-[acp] + H2O (R04535, EC 4.2.1.59). Catalysed by 3-hydroxyacyl-[acyl-carrier protein] dehydratase / trans-2-decenoyl-[acyl-carrier protein] isomerase: fabA; 3-hydroxyacyl-[acyl-carrier-protein] dehydratase: fabZ.
Step 16: trans-Dec-2-enoyl-[acp] <=> Decanoyl-[acp]. Decanoyl-[acp] + NAD+ <=> trans-Dec-2-enoyl-[acp] + NADH + H+ (R04961, EC 1.3.1.9). Catalysed by enoyl-[acyl-carrier protein] reductase I: fabI, N1037_17300. Alternatively: Decanoyl-[acp] + NADP+ <=> trans-Dec-2-enoyl-[acp] + NADPH + H+ (R04962, EC 1.3.1.10). Catalysed by enoyl-[acyl-carrier protein] reductase I: fabI, N1037_17300.
Step 17: Decanoyl-[acp] + Malonyl-[acyl-carrier protein] => 3-Oxododecanoyl-[acp]. Decanoyl-[acp] + Malonyl-[acyl-carrier protein] <=> 3-Oxododecanoyl-[acp] + CO2 + Acyl-carrier protein (R04963, EC 2.3.1.179, 2.3.1.41). Catalysed by 3-oxoacyl-[acyl-carrier-protein] synthase I: N1037_14855, fabB; 3-oxoacyl-[acyl-carrier-protein] synthase II: fabF.
Step 18: 3-Oxododecanoyl-[acp] <=> (3R)-3-Hydroxydodecanoyl-[acyl-carrier protein]. (3R)-3-Hydroxydodecanoyl-[acyl-carrier protein] + NADP+ <=> 3-Oxododecanoyl-[acp] + NADPH + H+ (R04964, EC 1.1.1.100). Catalysed by 3-oxoacyl-[acyl-carrier protein] reductase: N1037_01905, N1037_03855, N1037_09500, fabG, N1037_14840, N1037_20110.
Step 19: (3R)-3-Hydroxydodecanoyl-[acyl-carrier protein] <=> trans-Dodec-2-enoyl-[acp]. (3R)-3-Hydroxydodecanoyl-[acyl-carrier protein] <=> trans-Dodec-2-enoyl-[acp] + H2O (R04965, EC 4.2.1.59). Catalysed by 3-hydroxyacyl-[acyl-carrier protein] dehydratase / trans-2-decenoyl-[acyl-carrier protein] isomerase: fabA; 3-hydroxyacyl-[acyl-carrier-protein] dehydratase: fabZ.
Step 20: trans-Dodec-2-enoyl-[acp] <=> Dodecanoyl-[acyl-carrier protein]. Dodecanoyl-[acyl-carrier protein] + NAD+ <=> trans-Dodec-2-enoyl-[acp] + NADH + H+ (R04724, EC 1.3.1.9). Catalysed by enoyl-[acyl-carrier protein] reductase I: fabI, N1037_17300. Alternatively: Dodecanoyl-[acyl-carrier protein] + NADP+ <=> trans-Dodec-2-enoyl-[acp] + NADPH + H+ (R04725, EC 1.3.1.10). Catalysed by enoyl-[acyl-carrier protein] reductase I: fabI, N1037_17300.
Step 21: Dodecanoyl-[acyl-carrier protein] + Malonyl-[acyl-carrier protein] => 3-Oxotetradecanoyl-[acp]. Dodecanoyl-[acyl-carrier protein] + Malonyl-[acyl-carrier protein] <=> 3-Oxotetradecanoyl-[acp] + CO2 + Acyl-carrier protein (R04726, EC 2.3.1.179, 2.3.1.41). Catalysed by 3-oxoacyl-[acyl-carrier-protein] synthase I: N1037_14855, fabB; 3-oxoacyl-[acyl-carrier-protein] synthase II: fabF.
Step 22: 3-Oxotetradecanoyl-[acp] <=> (3R)-3-Hydroxytetradecanoyl-[acyl-carrier protein]. (3R)-3-Hydroxytetradecanoyl-[acyl-carrier protein] + NADP+ <=> 3-Oxotetradecanoyl-[acp] + NADPH + H+ (R04566, EC 1.1.1.100). Catalysed by 3-oxoacyl-[acyl-carrier protein] reductase: N1037_01905, N1037_03855, N1037_09500, fabG, N1037_14840, N1037_20110.
Step 23: (3R)-3-Hydroxytetradecanoyl-[acyl-carrier protein] <=> trans-Tetradec-2-enoyl-[acp]. (3R)-3-Hydroxytetradecanoyl-[acyl-carrier protein] <=> trans-Tetradec-2-enoyl-[acp] + H2O (R04568, EC 4.2.1.59). Catalysed by 3-hydroxyacyl-[acyl-carrier protein] dehydratase / trans-2-decenoyl-[acyl-carrier protein] isomerase: fabA; 3-hydroxyacyl-[acyl-carrier-protein] dehydratase: fabZ.
Step 24: trans-Tetradec-2-enoyl-[acp] <=> Tetradecanoyl-[acp]. Tetradecanoyl-[acp] + NAD+ <=> trans-Tetradec-2-enoyl-[acp] + NADH + H+ (R04966, EC 1.3.1.9). Catalysed by enoyl-[acyl-carrier protein] reductase I: fabI, N1037_17300. Alternatively: Tetradecanoyl-[acp] + NADP+ <=> trans-Tetradec-2-enoyl-[acp] + NADPH + H+ (R04967, EC 1.3.1.10). Catalysed by enoyl-[acyl-carrier protein] reductase I: fabI, N1037_17300.
Step 25: Tetradecanoyl-[acp] + Malonyl-[acyl-carrier protein] => 3-Oxohexadecanoyl-[acp]. Tetradecanoyl-[acp] + Malonyl-[acyl-carrier protein] <=> 3-Oxohexadecanoyl-[acp] + CO2 + Acyl-carrier protein (R04968, EC 2.3.1.179, 2.3.1.41). Catalysed by 3-oxoacyl-[acyl-carrier-protein] synthase I: N1037_14855, fabB; 3-oxoacyl-[acyl-carrier-protein] synthase II: fabF.
Step 26: 3-Oxohexadecanoyl-[acp] <=> (3R)-3-Hydroxypalmitoyl-[acyl-carrier protein]. (3R)-3-Hydroxypalmitoyl-[acyl-carrier protein] + NADP+ <=> 3-Oxohexadecanoyl-[acp] + NADPH + H+ (R04543, EC 1.1.1.100). Catalysed by 3-oxoacyl-[acyl-carrier protein] reductase: N1037_01905, N1037_03855, N1037_09500, fabG, N1037_14840, N1037_20110.
Step 27: (3R)-3-Hydroxypalmitoyl-[acyl-carrier protein] <=> trans-Hexadec-2-enoyl-[acp]. (3R)-3-Hydroxypalmitoyl-[acyl-carrier protein] <=> trans-Hexadec-2-enoyl-[acp] + H2O (R04544, EC 4.2.1.59). Catalysed by 3-hydroxyacyl-[acyl-carrier protein] dehydratase / trans-2-decenoyl-[acyl-carrier protein] isomerase: fabA; 3-hydroxyacyl-[acyl-carrier-protein] dehydratase: fabZ.
Step 28: trans-Hexadec-2-enoyl-[acp] <=> Hexadecanoyl-[acp]. Hexadecanoyl-[acp] + NAD+ <=> trans-Hexadec-2-enoyl-[acp] + NADH + H+ (R04969, EC 1.3.1.9). Catalysed by enoyl-[acyl-carrier protein] reductase I: fabI, N1037_17300. Alternatively: Hexadecanoyl-[acp] + NADP+ <=> trans-Hexadec-2-enoyl-[acp] + NADPH + H+ (R04970, EC 1.3.1.10). Catalysed by enoyl-[acyl-carrier protein] reductase I: fabI, N1037_17300.

Reaction sequence 2 (genes listed for only part of it)
Step 1: Acetyl-CoA <=> Malonyl-CoA. ATP + Acetyl-CoA + HCO3- <=> ADP + Orthophosphate + Malonyl-CoA (R00742, EC 6.4.1.2). Catalysed by acetyl-CoA carboxylase, biotin carboxylase subunit: accC (N1037_10415); acetyl-CoA carboxylase carboxyl transferase subunit alpha: N1037_03385; acetyl-CoA carboxylase carboxyl transferase subunit beta: accD (N1037_02100); acetyl-CoA carboxylase biotin carboxyl carrier protein: accB (N1037_10420); acetyl-CoA/propionyl-CoA/long-chain acyl-CoA carboxylase, biotin carboxylase, biotin carboxyl carrier protein: N1037_20135.
Step 2: Malonyl-CoA => Malonyl-[acyl-carrier protein]. Malonyl-CoA + Acyl-carrier protein <=> CoA + Malonyl-[acyl-carrier protein] (R01626, EC 2.3.1.39). Catalysed by [acyl-carrier-protein] S-malonyltransferase: N1037_01355, fabD (N1037_13060).
Step 3: From the substrate of step 1: Acetyl-CoA => Acetyl-[acyl-carrier protein]. Reaction R01624. No gene is listed for this step.
Step 4: Acetyl-[acyl-carrier protein] + Malonyl-[acyl-carrier protein] => Acetoacetyl-[acp]. Reaction R04355 (N1037_14855, fabB, fabF), as in step 1 of reaction sequence 1.
* Alternative to steps 3-4: Acetyl-CoA + Malonyl-[acyl-carrier protein] => Acetoacetyl-[acp]. Acetyl-CoA + Malonyl-[acyl-carrier protein] <=> Acetoacetyl-[acp] + CoA + CO2 (R10707, EC 2.3.1.180). Catalysed by 3-oxoacyl-[acyl-carrier-protein] synthase III: N1037_13875.

Further reactions
* Hexadecanoic acid => Palmitoyl-CoA. ATP + Hexadecanoic acid + CoA <=> AMP + Palmitoyl-CoA + Diphosphate (R01280, EC 6.2.1.3). Catalysed by long-chain-fatty-acid---CoA ligase: N1037_10430, N1037_16985, N1037_19380, N1037_20275, N1037_20440, N1037_23170.
* Acyl-[acyl-carrier protein] + Malonyl-[acyl-carrier protein] => 3-Oxoacyl-[acyl-carrier protein]. Acyl-[acyl-carrier protein] + Malonyl-[acyl-carrier protein] <=> 3-Oxoacyl-[acyl-carrier protein] + CO2 + Acyl-carrier protein (R02768, EC 2.3.1.179, 2.3.1.41). Catalysed by 3-oxoacyl-[acyl-carrier-protein] synthase I: N1037_14855, fabB; 3-oxoacyl-[acyl-carrier-protein] synthase II: fabF.
* 3-Oxoacyl-[acyl-carrier protein] <=> (3R)-3-Hydroxyacyl-[acyl-carrier protein]. (3R)-3-Hydroxyacyl-[acyl-carrier protein] + NADP+ <=> 3-Oxoacyl-[acyl-carrier protein] + NADPH + H+ (R02767, EC 1.1.1.100). Catalysed by 3-oxoacyl-[acyl-carrier protein] reductase: N1037_01905, N1037_03855, N1037_09500, fabG, N1037_14840, N1037_20110.
* (3R)-3-Hydroxyacyl-[acyl-carrier protein] <=> trans-2,3-Dehydroacyl-[acyl-carrier protein]. (3R)-3-Hydroxyacyl-[acyl-carrier protein] <=> trans-2,3-Dehydroacyl-[acyl-carrier protein] + H2O (R10208, EC 4.2.1.59). Catalysed by 3-hydroxyacyl-[acyl-carrier protein] dehydratase / trans-2-decenoyl-[acyl-carrier protein] isomerase: fabA; 3-hydroxyacyl-[acyl-carrier-protein] dehydratase: fabZ.
* trans-2,3-Dehydroacyl-[acyl-carrier protein] <=> Acyl-[acyl-carrier protein]. Acyl-[acyl-carrier protein] + NAD+ <=> trans-2,3-Dehydroacyl-[acyl-carrier protein] + NADH + H+ (R01403, EC 1.3.1.9). Catalysed by enoyl-[acyl-carrier protein] reductase I: fabI, N1037_17300.
* trans-2,3-Dehydroacyl-[acyl-carrier protein] <=> Acyl-[acyl-carrier protein]. Acyl-[acyl-carrier protein] + NADP+ <=> trans-2,3-Dehydroacyl-[acyl-carrier protein] + NADPH + H+ (R01404, EC 1.3.1.10). Catalysed by enoyl-[acyl-carrier protein] reductase I: fabI, N1037_17300.
* Hexadecanoyl-[acp] + Malonyl-[acyl-carrier protein] => 3-Oxostearoyl-[acp]. Hexadecanoyl-[acp] + Malonyl-[acyl-carrier protein] <=> 3-Oxostearoyl-[acp] + Acyl-carrier protein + CO2 (R07762, EC 2.3.1.179, 2.3.1.41). Catalysed by 3-oxoacyl-[acyl-carrier-protein] synthase I: N1037_14855, fabB; 3-oxoacyl-[acyl-carrier-protein] synthase II: fabF.
* 3-Oxostearoyl-[acp] <=> (3R)-3-Hydroxyoctadecanoyl-[acyl-carrier protein]. 3-Oxostearoyl-[acp] + NADPH + H+ <=> (3R)-3-Hydroxyoctadecanoyl-[acyl-carrier protein] + NADP+ (R07763, EC 1.1.1.100). Catalysed by 3-oxoacyl-[acyl-carrier protein] reductase: N1037_01905, N1037_03855, N1037_09500, fabG, N1037_14840, N1037_20110.
* (3R)-3-Hydroxyoctadecanoyl-[acyl-carrier protein] <=> (2E)-Octadecenoyl-[acp]. (3R)-3-Hydroxyoctadecanoyl-[acyl-carrier protein] <=> (2E)-Octadecenoyl-[acp] + H2O (R07764, EC 2.3.1.-, 4.2.1.-). Catalysed by 3-hydroxyacyl-[acyl-carrier-protein] dehydratase: fabZ.
* (2E)-Octadecenoyl-[acp] <=> Octadecanoyl-[acyl-carrier protein]. (2E)-Octadecenoyl-[acp] + NADH + H+ <=> Octadecanoyl-[acyl-carrier protein] + NAD+ (R07765, EC 1.3.1.9). Catalysed by enoyl-[acyl-carrier protein] reductase I: fabI, N1037_17300.
* trans-Dec-2-enoyl-[acp] <=> cis-Dec-3-enoyl-[acp] (R07639, EC 5.3.3.14). Catalysed by 3-hydroxyacyl-[acyl-carrier protein] dehydratase / trans-2-decenoyl-[acyl-carrier protein] isomerase: fabA.
* Long-chain fatty acid => Long-chain acyl-CoA. ATP + Long-chain fatty acid + CoA <=> AMP + Diphosphate + Long-chain acyl-CoA (R00390, EC 6.2.1.3). Catalysed by long-chain-fatty-acid---CoA ligase: N1037_10430, N1037_16985, N1037_19380, N1037_20275, N1037_20440, N1037_23170.

Other genes on the map
* N1037_12370: acyl carrier protein [K02078]
* N1037_13050: acyl carrier protein [K02078]
* N1037_14905: phosphopantetheine-binding protein [K02078]
* N1037_11935

Name of this pathway: Fatty acid biosynthesis - Phaeobacter sp. G2
KEGG pathway phae00061
Class: Metabolism > Lipid metabolism

Modules complete in this genome
* beta-Oxidation, acyl-CoA synthesis (M00086)
* Fatty acid biosynthesis, initiation (M00082)
* Fatty acid biosynthesis, elongation (M00083)
